Target: Fam135a
Organism: Mus musculus (translated from human by orthology)
Evidence: text mining, prediction, high-throughput screens or automatic expansion of pathway diagrams; not curated as such by hand
Identifier: Q6NS59
Protein name: Protein FAM135A

Text-mined or predicted regulation:
1. Transcription factors without a cited paper, each regulates transcription of Fam135a: Cebpa [HOCOMOCO, JASPAR, PAZAR, DoRothEA confidence C]; Ctcf, Egr1, Fos, Foxa1, Gata3, Prdm14, Sox2, Spi1, Stat1 [PAZAR, DoRothEA confidence D]; Ets1 [ENCODE-proximal, PAZAR, DoRothEA confidence D]; Sox10 [ReMap, DoRothEA confidence D]; Zbtb33 [ENCODE-proximal]